Organism: Octadecabacter temperatus. Proteins placed by automatic annotation (unreviewed entries).

Other members. Genes: fba (OSB_26470, A0A0K0Y877)

Pathway: Calvin cycle (carbohydrate biosynthesis) in Octadecabacter temperatus.
